# Lipid metabolism > glycerolipid biosynthesis > phosphatidylethanolamine > mitochondrial phosphatidylserine decarboxylation pathway > membrane juxtaposition-dependent route > MICOS complex > component DGS1

Organism: Beta vulgaris
Source: MapMan bin assignment (PLAZA 5.0)

Genes assigned to this bin (1):
- EL10Ac4g10071

Identifier: 5.2.4.3.2.1.3
Parent bin: Lipid metabolism > glycerolipid biosynthesis > phosphatidylethanolamine > mitochondrial phosphatidylserine decarboxylation pathway > membrane juxtaposition-dependent route > MICOS complex
